Organism: Hoeflea sp. IMCC20628, genome GCF_001011155.1 (Alphaproteobacteria); 9 of 9 orthologous groups of one pathway present.

- LpxA, Acyl-[acyl carrier protein]--UDP-N-acetylglucosamine O-acyltransferase (COG1043; EC 2.3.1.129): IMCC20628_RS10445 (WP_047030163.1, 276 aa)
- LpxC, UDP-3-O-acyl-N-acetylglucosamine deacetylase (COG0774; EC 3.5.1.108): IMCC20628_RS04375 (WP_047029198.1, 317 aa)
- LpxD, UDP-3-O-[3-hydroxymyristoyl] glucosamine N-acyltransferase (COG1044; EC 2.3.1.191): IMCC20628_RS10455 (WP_047030165.1, 357 aa)
- LpxB, Lipid A disaccharide synthetase (COG0763; EC 2.4.1.182): IMCC20628_RS10435 (WP_047030161.1, 386 aa)
- LpxK, Tetraacyldisaccharide-1-P 4'-kinase (Lipid A 4'-kinase) (COG1663; EC 2.7.1.130): IMCC20628_RS14880 (WP_047030872.1, 342 aa)
- KdsA, 3-deoxy-D-manno-octulosonic acid (KDO) 8-phosphate synthase (COG2877; EC 2.5.1.55): IMCC20628_RS10305 (WP_047030141.1, 278 aa)
- KdsB, CMP-2-keto-3-deoxyoctulosonic acid synthetase (COG1212; EC 2.7.7.38): IMCC20628_RS20085 (WP_047031668.1, 248 aa)
- KdtA, 3-deoxy-D-manno-octulosonic-acid transferase (COG1519; EC 2.4.99.12;EC 2.4.99.13): IMCC20628_RS14885 (WP_047030873.1, 447 aa)
- LpxP, Palmitoleoyl-ACP: Kdo2-lipid-IV acyltransferase (COG1560; EC 2.3.1.242): IMCC20628_RS05290 (WP_047032278.1, 314 aa)

Pathway or system: Lipid A biosynthesis.
